FMN biosynthesis in Salinigranum rubrum

Class: Cofactor biosynthesis. Proteins placed by automatic annotation (unreviewed entries).

Sub-pathway: FMN from riboflavin (CTP route)
Step 1 of 1: CTP-dependent riboflavin kinase (EC 2.7.1.161). Genes: ribK (C2R22_01335, A0A2I8VF18)
  riboflavin + CTP = CDP + FMN + H(+) [RHEA:25021]
